Secondary metabolism > terpenoids > carotenoid biosynthesis > xanthophylls > zeaxanthin epoxidase (ZEP)
Micromonas commoda, MapMan bin assignment (PLAZA 5.0)

Identifier: 9.1.6.2.3
Parent bin: Secondary metabolism > terpenoids > carotenoid biosynthesis > xanthophylls

Genes assigned to this bin (1):
- MCO16G227
